L-lysine biosynthesis via AAA pathway in Shimia gijangensis

Class: Amino-acid biosynthesis. Proteins placed by automatic annotation (unreviewed entries).

Sub-pathway: L-lysine from L-alpha-aminoadipate (fungal route)
Step 3 of 3: saccharopine dehydrogenase (NAD(+), L-lysine-forming) (EC 1.5.1.7). Genes: SAMN05444000_101166 (A0A1M6B9V5)
  L-saccharopine + NAD(+) + H2O = L-lysine + 2-oxoglutarate + NADH + H(+) [RHEA:12440]
